Cysteine Metabolism in Marinimicrobium agarilyticum DSM 16975
Subsystem of EMBL GEMs Marinimicrobium agarilyticum DSM 16975, a genome-scale metabolic model of Marinimicrobium agarilyticum DSM 16975. It holds 12 reactions and 17 genes.
The model file names no subsystems; reactions are grouped by the subsystem or pathway that their identifiers have in BiGG, VMH, KEGG or MetaCyc, so a group may be only a fragment of its pathway.

1. Alanyl aminopeptidase (cys-gly) (AMPTASECG), EC 3.4.13.18
   Cys-Gly + H2O => L-Cysteine + Glycine  (cytosol)
   Genes: WP_027329002.1 or WP_027329050.1 or WP_027331222.1

2. Cysteine desulfurase (CYSDSF)
   L-Cysteine => L-Alanine + Sulfur  (cytosol)
   Genes: WP_027329050.1

3. Sulfate adenyltransferase (SADT2), EC 2.7.7.4
   ATP + GTP + H2O + Sulfate => Adenosine 5'-phosphosulfate + GDP + Phosphate + Diphosphate  (cytosol)
   Genes: WP_027330669.1 or (WP_027329230.1 and WP_027329231.1)

4. Adenylyl-sulfate kinase (ADSK), EC 2.7.1.25
   Adenosine 5'-phosphosulfate + ATP => ADP + H+ + 3'-Phosphoadenylyl sulfate  (cytosol)

5. Phosphoadenylyl-sulfate reductase (thioredoxin) (PAPSR), EC 1.8.4.8
   3'-Phosphoadenylyl sulfate + Reduced thioredoxin => 2 H+ + Adenosine 3',5'-bisphosphate + Sulfite + Oxidized thioredoxin  (cytosol)
   Genes: WP_027328195.1 or WP_027330294.1

6. 3',5'-bisphosphate nucleotidase (BPNT), EC 3.1.3.7
   H2O + Adenosine 3',5'-bisphosphate => AMP + Phosphate  (cytosol)
   Genes: WP_027328635.1

7. Sulfite reductase  NADPH2 (SULR), EC 1.8.1.2
   5 H+ + 3 NADPH + Sulfite => 3 H2O + Hydrogen sulfide + 3 NADP+  (cytosol)
   Genes: WP_027328825.1

8. Cysteine synthase (CYSS), EC 2.5.1.65
   O-Acetyl-L-serine + Hydrogen sulfide => Acetate + L-Cysteine + H+  (cytosol)
   Genes: WP_027330753.1

9. Phosphoadenylyl-sulfate reductase (glutaredoxin) (PAPSR2), EC 1.8.4.8
   Glutaredoxin (reduced) + 3'-Phosphoadenylyl sulfate => Glutaredoxin (oxidized) + 2 H+ + Adenosine 3',5'-bisphosphate + Sulfite  (cytosol)
   Genes: WP_027329620.1 or WP_027330439.1

10. Serine O-acetyltransferase (SERAT), EC 2.3.1.30
   Acetyl-CoA + L-Serine <=> O-Acetyl-L-serine + CoA  (cytosol)
   Genes: WP_027328577.1 or WP_027329331.1 or WP_036187385.1

11. O-acetyl-L-serine sulfhydrylase (SLCYSS), EC 2.5.1.47
   O-Acetyl-L-serine + Thiosulfate => Acetate + S-Sulfo-L-cysteine  (cytosol)
   Genes: WP_084645743.1

12. S-sulfo-L-cysteine sulfite lyase (SCYSSL)
   2 Reduced glutathione + S-Sulfo-L-cysteine => L-Cysteine + Oxidized glutathione + H+ + Sulfite  (cytosol)

Genes: WP_027329002.1, WP_027329050.1, WP_027331222.1, WP_027328635.1, WP_027330753.1, WP_027328195.1, WP_027330294.1, WP_027329620.1, WP_027330439.1, WP_027330669.1, WP_027329230.1, WP_027329231.1, WP_027328577.1, WP_027329331.1, WP_036187385.1, WP_084645743.1, WP_027328825.1